A KEGG organism pathway
Organism: Tolypothrix tenuis (Prokaryotes > Bacteria > Cyanobacteriota > Tolypothrix)
The steps and any description are KEGG's general ones. This genome's genes are matched to them by orthology.

[Reactions]
- UDP-N-acetyl-alpha-D-glucosamine => UDP-3-O-(3-hydroxytetradecanoyl)-N-acetylglucosamine. (3R)-3-Hydroxytetradecanoyl-[acyl-carrier protein] + UDP-N-acetyl-alpha-D-glucosamine <=> Acyl-carrier protein + UDP-3-O-(3-hydroxytetradecanoyl)-N-acetylglucosamine (R04567, EC 2.3.1.129). Catalysed by UDP-N-acetylglucosamine acyltransferase: NIES37_50560.
- UDP-3-O-(3-hydroxytetradecanoyl)-N-acetylglucosamine => UDP-3-O-(3-hydroxytetradecanoyl)-D-glucosamine. UDP-3-O-(3-hydroxytetradecanoyl)-N-acetylglucosamine + H2O <=> UDP-3-O-(3-hydroxytetradecanoyl)-D-glucosamine + Acetate (R04587, EC 3.5.1.108). Catalysed by UDP-3-O-[3-hydroxymyristoyl] N-acetylglucosamine deacetylase: NIES37_50540.
- UDP-3-O-(3-hydroxytetradecanoyl)-D-glucosamine => UDP-2,3-bis(3-hydroxytetradecanoyl)glucosamine. UDP-3-O-(3-hydroxytetradecanoyl)-D-glucosamine + (3R)-3-Hydroxytetradecanoyl-[acyl-carrier protein] <=> UDP-2,3-bis(3-hydroxytetradecanoyl)glucosamine + Acyl-carrier protein (R04550, EC 2.3.1.191). Catalysed by UDP-3-O-[3-hydroxymyristoyl] glucosamine N-acyltransferase: NIES37_15870.
- UDP-2,3-bis(3-hydroxytetradecanoyl)glucosamine + Lipid X => Lipid A disaccharide. UDP-2,3-bis(3-hydroxytetradecanoyl)glucosamine + Lipid X <=> UDP + Lipid A disaccharide (R04606, EC 2.4.1.182). Catalysed by lipid-A-disaccharide synthase: lpxB (NIES37_50570).

The pathway described above: Lipopolysaccharide biosynthesis - Tolypothrix tenuis
KEGG pathway ttq00540
Class: Metabolism > Glycan biosynthesis and metabolism
